L-histidine biosynthesis in Amazonocrinis nigriterrae CENA67

Class: Amino-acid biosynthesis. Proteins placed by automatic annotation (unreviewed entries).

Sub-pathway: L-histidine from 5-phospho-alpha-D-ribose 1-diphosphate
Step 1 of 9: ATP phosphoribosyltransferase (EC 2.4.2.17). Genes: hisG (I8748_24865, A0A8J7HXA7)
  1-(5-phospho-beta-D-ribosyl)-ATP + diphosphate = 5-phospho-alpha-D-ribose 1-diphosphate + ATP [RHEA:18473]
Step 3 of 9: phosphoribosyl-AMP cyclohydrolase (EC 3.5.4.19); phosphoribosyl-ATP diphosphatase (EC 3.6.1.31). Genes: hisI (I8748_33465, A0A8J7LD11)
  1-(5-phospho-beta-D-ribosyl)-5'-AMP + H2O = 1-(5-phospho-beta-D-ribosyl)-5-[(5-phospho-beta-D-ribosylamino)methylideneamino]imidazole-4-carboxamide [RHEA:20049]
  1-(5-phospho-beta-D-ribosyl)-ATP + H2O = 1-(5-phospho-beta-D-ribosyl)-5'-AMP + diphosphate + H(+) [RHEA:22828]
Step 4 of 9: 1-(5-phosphoribosyl)-5-[(5-phosphoribosylamino)methylideneamino]imidazole-4-carboxamide isomerase (EC 5.3.1.16). Genes: hisA (I8748_03185, A0A8J7HKE0)
  1-(5-phospho-beta-D-ribosyl)-5-[(5-phospho-beta-D-ribosylamino)methylideneamino]imidazole-4-carboxamide = 5-[(5-phospho-1-deoxy-D-ribulos-1-ylimino)methylamino]-1-(5-phospho-beta-D-ribosyl)imidazole-4-carboxamide [RHEA:15469]
Step 5 of 9: imidazole glycerol-phosphate synthase (EC 4.3.2.10). Genes: hisF (I8748_29120, A0A8J7HUH9)
  5-[(5-phospho-1-deoxy-D-ribulos-1-ylimino)methylamino]-1-(5-phospho-beta-D-ribosyl)imidazole-4-carboxamide + L-glutamine = D-erythro-1-(imidazol-4-yl)glycerol 3-phosphate + 5-amino-1-(5-phospho-beta-D-ribosyl)imidazole-4-carboxamide + L-glutamate + H(+) [RHEA:24793]
Step 5 of 9: imidazole glycerol-phosphate synthase (EC 4.3.2.10); glutaminase (EC 3.5.1.2). Genes: hisH (I8748_03885, A0A8J7HRW9)
  5-[(5-phospho-1-deoxy-D-ribulos-1-ylimino)methylamino]-1-(5-phospho-beta-D-ribosyl)imidazole-4-carboxamide + L-glutamine = D-erythro-1-(imidazol-4-yl)glycerol 3-phosphate + 5-amino-1-(5-phospho-beta-D-ribosyl)imidazole-4-carboxamide + L-glutamate + H(+) [RHEA:24793]
  L-glutamine + H2O = L-glutamate + NH4(+) [RHEA:15889]
Step 6 of 9: imidazoleglycerol-phosphate dehydratase (EC 4.2.1.19). Genes: hisB (I8748_01900, A0A8J7HPB4)
  D-erythro-1-(imidazol-4-yl)glycerol 3-phosphate = 3-(imidazol-4-yl)-2-oxopropyl phosphate + H2O [RHEA:11040]
Step 7 of 9: histidinol-phosphate transaminase (EC 2.6.1.9). Genes: hisC (I8748_26985, A0A8J7HYE4), hisC (I8748_03470, A0A8J7L5G3)
  L-histidinol phosphate + 2-oxoglutarate = 3-(imidazol-4-yl)-2-oxopropyl phosphate + L-glutamate [RHEA:23744]
Step 9 of 9: histidinol dehydrogenase (EC 1.1.1.23). Genes: hisD (I8748_18625, A0A8J7HR69), hisD (I8748_13605, A0A8J7HSY4)
  L-histidinol + 2 NAD(+) + H2O = L-histidine + 2 NADH + 3 H(+) [RHEA:20641]

Not placed at a step:
Other members. Genes: hisZ (I8748_17260, A0A8J7L7Z0)
